One subsystem of AGORA2 Clostridioides difficile ERR2221225, a genome-scale metabolic model of Clostridioides difficile ERR2221225, version 2.01: 173 reactions and 108 genes.

reaction | equation | compartment | EC | gene rule | PMID
Demand for ATP, Cytosolic | ATP + H2O => ADP + H+ + phosphate | cytosol | - | - | -
DNA replication | => DNA replication | cytosol | - | ERR2221225.contigs.RAST.CDS.1681 and ERR2221225.contigs.RAST.CDS.3216 and unknown gene and ERR2221225.contigs.RAST.CDS.1376 and (ERR2221225.contigs.RAST.CDS.150 or ERR2221225.contigs.RAST.CDS.1351 or ERR2221225.contigs.RAST.CDS.2324) and (ERR2221225.contigs.RAST.CDS.1691 or ERR2221225.contigs.RAST.CDS.2191 or ERR2221225.contigs.RAST.CDS.1820) and unknown gene and ERR2221225.contigs.RAST.CDS.1034 and ERR2221225.contigs.RAST.CDS.1372 and (ERR2221225.contigs.RAST.CDS.2782 or ERR2221225.contigs.RAST.CDS.1631) and unknown gene and ERR2221225.contigs.RAST.CDS.982 and ERR2221225.contigs.RAST.CDS.706 and ERR2221225.contigs.RAST.CDS.1375 and ERR2221225.contigs.RAST.CDS.1656 and unknown gene and ERR2221225.contigs.RAST.CDS.3597 and ERR2221225.contigs.RAST.CDS.1680 and ERR2221225.contigs.RAST.CDS.2247 and ERR2221225.contigs.RAST.CDS.1904 and unknown gene and ERR2221225.contigs.RAST.CDS.35 and ERR2221225.contigs.RAST.CDS.1371 | -
Protein biosynthesis | => Protein biosynthesis | cytosol | - | ERR2221225.contigs.RAST.CDS.353 and ERR2221225.contigs.RAST.CDS.309 and ERR2221225.contigs.RAST.CDS.1875 and ERR2221225.contigs.RAST.CDS.1610 and ERR2221225.contigs.RAST.CDS.227 and ERR2221225.contigs.RAST.CDS.391 and ERR2221225.contigs.RAST.CDS.360 and ERR2221225.contigs.RAST.CDS.365 and ERR2221225.contigs.RAST.CDS.1415 and ERR2221225.contigs.RAST.CDS.349 and ERR2221225.contigs.RAST.CDS.376 and ERR2221225.contigs.RAST.CDS.382 and ERR2221225.contigs.RAST.CDS.3241 and ERR2221225.contigs.RAST.CDS.1639 and ERR2221225.contigs.RAST.CDS.1596 and ERR2221225.contigs.RAST.CDS.351 and ERR2221225.contigs.RAST.CDS.358 and ERR2221225.contigs.RAST.CDS.1182 and ERR2221225.contigs.RAST.CDS.1350 and unknown gene and ERR2221225.contigs.RAST.CDS.1085 and ERR2221225.contigs.RAST.CDS.348 and ERR2221225.contigs.RAST.CDS.352 and ERR2221225.contigs.RAST.CDS.347 and ERR2221225.contigs.RAST.CDS.357 and ERR2221225.contigs.RAST.CDS.301 and ERR2221225.contigs.RAST.CDS.63 and ERR2221225.contigs.RAST.CDS.1903 and ERR2221225.contigs.RAST.CDS.362 and ERR2221225.contigs.RAST.CDS.1635 and ERR2221225.contigs.RAST.CDS.1585 and ERR2221225.contigs.RAST.CDS.1859 and ERR2221225.contigs.RAST.CDS.354 and ERR2221225.contigs.RAST.CDS.3405 and ERR2221225.contigs.RAST.CDS.390 and ERR2221225.contigs.RAST.CDS.1417 and ERR2221225.contigs.RAST.CDS.374 and unknown gene and ERR2221225.contigs.RAST.CDS.346 and ERR2221225.contigs.RAST.CDS.1611 and ERR2221225.contigs.RAST.CDS.345 and ERR2221225.contigs.RAST.CDS.396 and ERR2221225.contigs.RAST.CDS.3214 and ERR2221225.contigs.RAST.CDS.355 and ERR2221225.contigs.RAST.CDS.1597 and (ERR2221225.contigs.RAST.CDS.1667 or ERR2221225.contigs.RAST.CDS.1664) and ERR2221225.contigs.RAST.CDS.1025 and ERR2221225.contigs.RAST.CDS.3151 and ERR2221225.contigs.RAST.CDS.1352 and ERR2221225.contigs.RAST.CDS.363 and ERR2221225.contigs.RAST.CDS.356 and unknown gene and ERR2221225.contigs.RAST.CDS.1180 and unknown gene and ERR2221225.contigs.RAST.CDS.1860 and ERR2221225.contigs.RAST.CDS.361 and ERR2221225.contigs.RAST.CDS.3515 and ERR2221225.contigs.RAST.CDS.971 and ERR2221225.contigs.RAST.CDS.3249 and ERR2221225.contigs.RAST.CDS.1346 and ERR2221225.contigs.RAST.CDS.364 and ERR2221225.contigs.RAST.CDS.372 and ERR2221225.contigs.RAST.CDS.350 and ERR2221225.contigs.RAST.CDS.1086 and ERR2221225.contigs.RAST.CDS.1370 and (ERR2221225.contigs.RAST.CDS.37 or ERR2221225.contigs.RAST.CDS.2913) and ERR2221225.contigs.RAST.CDS.386 and ERR2221225.contigs.RAST.CDS.1166 and ERR2221225.contigs.RAST.CDS.2301 and ERR2221225.contigs.RAST.CDS.371 and ERR2221225.contigs.RAST.CDS.3191 and ERR2221225.contigs.RAST.CDS.397 and ERR2221225.contigs.RAST.CDS.359 and ERR2221225.contigs.RAST.CDS.392 and ERR2221225.contigs.RAST.CDS.373 and ERR2221225.contigs.RAST.CDS.381 and ERR2221225.contigs.RAST.CDS.45 | -
RNA transcription | => RNA transcription | cytosol | - | ERR2221225.contigs.RAST.CDS.1629 and unknown gene and ERR2221225.contigs.RAST.CDS.395 and ERR2221225.contigs.RAST.CDS.1369 and ERR2221225.contigs.RAST.CDS.1896 and ERR2221225.contigs.RAST.CDS.1638 and ERR2221225.contigs.RAST.CDS.394 and unknown gene and ERR2221225.contigs.RAST.CDS.1693 and unknown genes and ERR2221225.contigs.RAST.CDS.375 and (ERR2221225.contigs.RAST.CDS.3596 or ERR2221225.contigs.RAST.CDS.168) | -
Boundary reactions, cytosol, leaves the system: 4-Hydroxy-benzyl alcohol; 5-deoxyribose; 5-Methylthio-D-ribose; glycolaldehyde; Hydroquinone; Biotin; teichuronic acid (GlcA + GalNac, 45 repeating unit).
Boundary reactions, cytosol, both ways: 4,5-dihydroxy-2,3-pentanedione; Produced biomass; Peptidoglycan polymer (n-1 subunits).
Boundary reactions, extracellular space, both ways: meso-2,6-Diaminoheptanedioate; 2-Dehydro-3-deoxy-D-gluconate; 2-methylbutyrate; 4-Aminobutanoate; 4-Aminobenzoate; trans-4-hydroxy-L-proline; 5-Aminopentanoate; L-cysteate(1-); Acetate; Acetaldehyde; N-acetyl-D-glucosamine; Adenine; Adenosylcobalamin; D-alanine; L-alanine; L-alanyl-L-aspartate; L-alanyl-L-glutamine; L-alanyl-L-glutamate; L-alanylglycine; L-alanyl-L-histidine; L-alanyl-L-leucine; L-alanyl-L-threonine; Allantoin; L-arabinose; Arbutin; L-arginine; L-asparagine; arsenite; arsenate; L-aspartate; (R)-3-hydroxybutyrate; Biotin; Butyrate; butanesulfonate; calcium(2+); Cob(I)alamin; Cob(II)alamin; Cadmium; cellobiose; L-cysteinylglycine; Methanethiol; Choline; Choline sulfate; Chloride; Carbon dioxide; Co2+; L-Carnitine; chromate; cytosine; Cu2+; L-cysteine; 2-deoxy-D-ribose; Ethanolamine; ethanesulfonate; Ethanol; Fe2+; Fe3+; Ferrichrome; Folate; Formate; D-Fructose; galactitol; D-Glucosamine; glycolaldehyde; D-glucose; L-glutamate; Glycine; Glycyl-L-asparagine; Glycyl-L-aspartate; glycine betaine; Glycerol 3-phosphate; Gly-Cys; Glycyl-L-glutamine; Glycyl-L-glutamate; Glycylleucine; Glycyl-L-methionine; Glycylphenylalanine; Glycylproline; Glycyl-L-tyrosine; proton; Hydrogen; Water; Hydrogen sulfide; hexanesulfonate; Hg2+; L-histidine; Hypoxanthine; L-isoleucine; Indole-3-propionate; Isethionic acid; Isobutyrate, 2-Methylpropanoate; Isocaproate; Isovalerate, 3-Methylbutanoate; potassium; D-lactate; L-lactate; Lactose; L-leucine; L-lysine; Maltose; Maltohexaose; maltotriose; D-Mannose; Melibiose; D-Methionine; L-methionine; L-methionyl-L-alanine; L-methionine-R-sulfoxide; L-Methionine Sulfoxide; magnesium; Mn2+; D-Mannitol; Molybdate; 3-(n-Morpholino)Propanesulfonic Acid; Menaquinone 7; methanesulfonate; Sodium; Nicotinate; Ammonium; O2; octadecanoate (n-C18:0); Ornithine; phenylacetate; Lead; L-phenylalanine; Protoheme; keto-phenylpyruvate; hydrogenphosphate; (R)-Pantothenate; Propionate; Phenylpropanoate; L-proline; Putrescine; Pyridoxamine; Pyruvate; D-ribose; Riboflavin; Salicin; D-glucitol; L-serine; sulfate; Spermidine; Stachyose; Succinate; Sucrose; sulfoacetate; Taurine; Thiamin; L-threonine; trimethylamine.
Boundary reactions, extracellular space, both ways: Trehalose; L-tryptophan; L-tyrosine; uracil; Urea; L-valine; Xanthine; aldehydo-D-xylose; Zinc.

Subsystem: Exchange/demand reaction